Organism: Streptococcus minor. Proteins placed by automatic annotation (unreviewed entries).

Member: non-specific protein-tyrosine kinase (EC 2.7.10.2). Genes: EII38_00520 (A0A3P1VIM8)
  L-tyrosyl-[protein] + ATP = O-phospho-L-tyrosyl-[protein] + ADP + H(+) [RHEA:10596]
Member: protein-tyrosine-phosphatase (EC 3.1.3.48). Genes: EII38_00510 (A0A3P1VDM1)
  O-phospho-L-tyrosyl-[protein] + H2O = L-tyrosyl-[protein] + phosphate [RHEA:10684]
Other members. Genes: EII38_00515 (A0A3P1VDE3)

Pathway: capsule polysaccharide biosynthesis (capsule biogenesis) in Streptococcus minor.
